L-homocysteine biosynthesis in Halorubrum kocurii JCM 14978

Class: Amino-acid biosynthesis. Proteins placed by automatic annotation (unreviewed entries).

Sub-pathway: L-homocysteine from S-adenosyl-L-homocysteine
Step 1 of 1: adenosylhomocysteinase (EC 3.13.2.1). Genes: ahcY (C468_09655, M0P0H1)
  S-adenosyl-L-homocysteine + H2O = L-homocysteine + adenosine [RHEA:21708]
